A KEGG organism pathway
Organism: Campylobacter sp. RM16704 (Prokaryotes > Bacteria > Campylobacterota > Campylobacter)
The steps and any description are KEGG's general ones. This genome's genes are matched to them by orthology.

Reaction sequence 1:
(1) 3-Phospho-D-glycerate => 3-Phosphonooxypyruvate. 3-Phospho-D-glycerate + NAD+ <=> 3-Phosphonooxypyruvate + NADH + H+ (R01513, EC 1.1.1.95). Catalysed by D-3-phosphoglycerate dehydrogenase / 2-oxoglutarate reductase: serA (CAQ16704_1210).
(2) 3-Phosphonooxypyruvate => O-Phospho-L-serine. O-Phospho-L-serine + 2-Oxoglutarate <=> 3-Phosphonooxypyruvate + L-Glutamate (R04173, EC 2.6.1.52). Catalysed by phosphoserine aminotransferase: serC (CAQ16704_1356).
(3) O-Phospho-L-serine => L-Serine. O-Phospho-L-serine + H2O <=> L-Serine + Orthophosphate (R00582, EC 3.1.3.3). Catalysed by phosphoserine phosphatase: serB (CAQ16704_1373).

Reaction sequence 2 (genes listed for only part of it):
(1) Formaldehyde => Glycerone. Reaction R01440. No gene is listed for this step.
(2) Glycerone => Glycerone phosphate. Reaction R01011. No gene is listed for this step.
(3) Glycerone phosphate <=> D-Fructose 1,6-bisphosphate. D-Fructose 1,6-bisphosphate <=> Glycerone phosphate + D-Glyceraldehyde 3-phosphate (R01068, EC 4.1.2.13). Catalysed by fructose-bisphosphate aldolase, class II: fbaA (CAQ16704_0901).
(4) D-Fructose 1,6-bisphosphate => D-Fructose 6-phosphate. D-Fructose 1,6-bisphosphate + H2O <=> D-Fructose 6-phosphate + Orthophosphate (R00762, EC 3.1.3.11). Catalysed by fructose-1,6-bisphosphatase I: fbp (CAQ16704_0824).

Further reactions:
  Glycine => L-Serine. 5,10-Methylenetetrahydrofolate + Glycine + H2O <=> Tetrahydrofolate + L-Serine (R00945, EC 2.1.2.1). Catalysed by glycine hydroxymethyltransferase: glyA (CAQ16704_0509).
  2-Phospho-D-glycerate <=> Phosphoenolpyruvate. 2-Phospho-D-glycerate <=> Phosphoenolpyruvate + H2O (R00658, EC 4.2.1.11). Catalysed by enolase 1/2/3: eno (CAQ16704_0150).
  Oxaloacetate => (S)-Malate. (S)-Malate + NAD+ <=> Oxaloacetate + NADH + H+ (R00342, EC 1.1.1.37). Catalysed by malate dehydrogenase: mdh (CAQ16704_0722).
  Acetate <=> Acetyl phosphate. ATP + Acetate <=> ADP + Acetyl phosphate (R00315, EC 2.7.2.1). Catalysed by acetate kinase: ackA (CAQ16704_0676).
  Acetyl phosphate <=> Acetyl-CoA. Acetyl-CoA + Orthophosphate <=> CoA + Acetyl phosphate (R00230, EC 2.3.1.8). Catalysed by phosphate acetyltransferase: pta (CAQ16704_0675).
  (2R)-3-Sulfolactate => 3-Sulfopyruvate. (2R)-3-Sulfolactate + NAD+ <=> 3-Sulfopyruvate + NADH + H+ (R07136, EC 1.1.1.37). Catalysed by malate dehydrogenase: mdh.
  L-Serine => 5,10-Methylenetetrahydromethanopterin. L-Serine + 5,6,7,8-Tetrahydromethanopterin <=> 5,10-Methylenetetrahydromethanopterin + Glycine + H2O (R09099, EC 2.1.2.1). Catalysed by glycine hydroxymethyltransferase: glyA.
  2-Phospho-D-glycerate <=> 3-Phospho-D-glycerate (R01518, EC 5.4.2.12). Catalysed by 2,3-bisphosphoglycerate-independent phosphoglycerate mutase: pgm (CAQ16704_0279).
  Formate => CO2. Formate + NAD+ <=> H+ + CO2 + NADH (R00519, EC 1.17.1.9). Catalysed by formate dehydrogenase major subunit: fdhA (CAQ16704_0368); formate dehydrogenase iron-sulfur subunit: fdhB (CAQ16704_0369); formate dehydrogenase subunit gamma: fdhC (CAQ16704_0365).
  Trimethylamine N-oxide => Trimethylamine. Trimethylamine + 2 Ferricytochrome c + H2O <=> Trimethylamine N-oxide + 2 Ferrocytochrome c + 2 H+ (R02560, EC 1.7.2.3). Catalysed by trimethylamine-N-oxide reductase (cytochrome c): CAQ16704_0446.

Compounds on the reference map, across all species:
CO2; Pyruvate; Acetyl-CoA; Acetate; Oxaloacetate; Glycine; Glyoxylate; Formate; L-Serine; Formaldehyde; Phosphoenolpyruvate; L-Tyrosine; D-Fructose 6-phosphate; Tetrahydrofolate; Glycerone phosphate; D-Glyceraldehyde 3-phosphate; Methanol; 5,10-Methylenetetrahydrofolate; (S)-Malate; Hydroxypyruvate; Glycerone; 3-Phospho-D-glycerate; D-Ribulose 5-phosphate; Methylamine; Acetyl phosphate; D-Xylulose 5-phosphate; CO; D-Glycerate; 2-Oxoadipate; D-Fructose 1,6-bisphosphate; Tyramine; Dimethylamine; Trimethylamine; Sulfoacetaldehyde; 2-Phospho-D-glycerate; Methanofuran; Coenzyme F420; Formylmethanofuran; O-Phospho-L-serine; S-Formylglutathione; N-Methyl-L-glutamate; Reduced coenzyme F420; Trimethylamine N-oxide; 5,6,7,8-Tetrahydromethanopterin; 5-Formyl-5,6,7,8-tetrahydromethanopterin; Methane; 3-Phosphonooxypyruvate; Coenzyme M; 2-(Methylthio)ethanesulfonate; 5,10-Methenyltetrahydromethanopterin; L-Malyl-CoA; 5,10-Methylenetetrahydromethanopterin; 5-Methyl-5,6,7,8-tetrahydromethanopterin; Coenzyme B; 5-Amino-6-(1-D-ribitylamino)uracil; Coenzyme M 7-mercaptoheptanoylthreonine-phosphate heterodisulfide; 3-Sulfopyruvate; D-arabino-Hex-3-ulose 6-phosphate; (2R)-O-Phospho-3-sulfolactate; (2R)-3-Sulfolactate; S-(Hydroxymethyl)glutathione; (R)-(Homo)2-citrate; 2-Oxopimelate; 2-Oxosuberate; 7-Oxoheptanoic acid; 7-Mercaptoheptanoic acid; 7-Mercaptoheptanoylthreonine; (-)-threo-Iso(homo)2-citrate; (R)-(Homo)3-citrate; (-)-threo-Iso(homo)3-citrate; 5-Methyl-H4SPT; Tetrahydrosarcinapterin; Coenzyme F420-3; Coenzyme F420-1; Coenzyme F420-0; 7,8-Didemethyl-8-hydroxy-5-deazariboflavin; (2S)-Lactyl-2-diphospho-5'-guanosine; (2S)-2-Phospholactate; cis-(Homo)2-aconitate; cis-(Homo)3-aconitate; gamma-Glutamyltyramine; (5-Formylfuran-3-yl)methyl phosphate; [5-(Aminomethyl)furan-3-yl]methyl phosphate; [5-(Aminomethyl)furan-3-yl]methyl diphosphate; (4-{4-[2-(gamma-L-Glutamylamino)ethyl]phenoxymethyl}furan-2-yl)methanamine; 5-Amino-5-(4-hydroxybenzyl)-6-(D-ribitylimino)-5,6-dihydrouracil; Dehydro coenzyme F420-0; Enolpyruvoyl-2-diphospho-5'-guanosine

The pathway described above: Methane metabolism - Campylobacter sp. RM16704
KEGG pathway camr00680
Class: Metabolism > Energy metabolism

Methane is metabolized principally by methanotrophs and methanogens in the global carbon cycle. Methanotrophs consume methane as the only source of carbon, while methanogens produce methane as a metabolic byproduct. Methylotrophs, which are microorganisms that can obtain energy for growth by oxidizing one-carbon compounds, such as methanol and methane, are situated between methanotrophs and methanogens. Methanogens can obtain energy for growth by converting a limited number of substrates to methane under anaerobic conditions. Three types of methanogenic pathways are known: CO2 to methane, methanol to methane, and acetate to methane. Methanogens use 2-mercaptoethanesulfonate (CoM; coenzyme M) as the terminal methyl carrier in methanogenesis and have four enzymes for CoM biosynthesis. Coenzyme B-Coenzyme M heterodisulfide reductase (Hdr), requiring for the final reaction steps of methanogenic pathway, is divided into two types: cytoplasmic HdrABC in most methanogens and membrane-bound HdrED in Methanosarcina species. In methanotrophs and methyltrophs methane is oxidized to form formaldehyde, which is at the diverging point for further oxidation to CO2 for energy source and assimilation for biosynthesis. There are three pathways that convert formaldehyde to C2 or C3 compounds: serine pathway, ribulose monophosphate pathway, and xylulose monophosphate pathway. The first two pathways are found in prokaryotes and the third is found in yeast. As a special case of methylotrophs, various amines can be used as carbon sources in trimethylamine metabolism.

Modules complete in this genome:
  Serine biosynthesis, glycerate-3P => serine (M00020)

Related pathways:
  Glycolysis / Gluconeogenesis; Pentose phosphate pathway; Glycine, serine and threonine metabolism; Lysine biosynthesis; Glyoxylate and dicarboxylate metabolism; Other carbon fixation pathways; Riboflavin metabolism; Folate biosynthesis; Nitrogen metabolism; Sulfur metabolism
